Carbohydrate-active enzymes of one genome, by CAZy family (locus or protein name [GenBank protein]).
Glycoside Hydrolases (GH) in 13 proteins; GlycosylTransferases (GT) in 28 proteins

GH3 (1): EO776_14550 [QAY21131.1]
GH13 (3): EO776_06625 [QAY19711.1]; EO776_08825 [QAY20110.1]; EO776_03740 [QAY19160.1]
GH15 (1): EO776_03735 [QAY19159.1]
GH15+GH15 (1): EO776_08820 [QAY21393.1]
GH31 (1): EO776_14015 [QAY21048.1]
GH32 (1): EO776_06630 [QAY19712.1]
GH36 (1): EO776_01625 [QAY18830.1]
GH42 (1): EO776_01620 [QAY18829.1]
GH68 (1): EO776_06640 [QAY19714.1]
GH77 (1): EO776_08830 (MalQ) [QAY20111.1]
GHnc (1): EO776_18340 [QAY21870.1]
GT2 (10): EO776_14130 [QAY21068.1]; EO776_06820 [QAY19744.1]; EO776_04525 (AglJ) [QAY19309.1]; EO776_05875 [QAY19566.1]; EO776_06740 [QAY19731.1]; EO776_03720 [QAY19156.1]; EO776_00790 [QAY18678.1]; EO776_01960 [QAY18875.1]; EO776_11725 [QAY20633.1]; EO776_14070 [QAY21059.1]
GT4 (14): EO776_01950 [QAY18873.1]; EO776_06750 [QAY19733.1]; EO776_04055 [QAY19218.1]; EO776_14160 [QAY21073.1]; EO776_07780 [QAY19919.1]; EO776_14175 [QAY21076.1]; EO776_14135 [QAY21069.1]; EO776_07805 [QAY19924.1]; EO776_04255 [QAY21364.1]; EO776_01940 [QAY18871.1]; EO776_14170 [QAY21075.1]; EO776_14200 (fragment) [QAY21081.1]; EO776_06745 [QAY19732.1]; EO776_07685 [QAY19901.1]
GT66 (2): EO776_06735 [QAY19730.1]; EO776_02310 [QAY18921.1]
GT75 (1): EO776_00775 [QAY18675.1]
GT81 (1): EO776_08425 [QAY20041.1]

Together, these records describe Halorubrum ezzemoulense Fb21.